Organism: Daucus carota subsp. Sativus
Source: CarrotCyc enzyme list, placed on PMN pathways by enzyme name (computationally predicted pathway/genome database)

Reactions in order:
1. a CDP-diacylglycerol + myo-inositol => a 1-phosphatidyl-1D-myo-inositol + CMP + H+ (EC 2.7.8.11)
   enzyme: phosphatidylinositol synthase, encoded by DCAR_025322
2. a 1-phosphatidyl-1D-myo-inositol + ATP => a 1-phosphatidyl-1D-myo-inositol 4-phosphate + ADP + H+ (EC 2.7.1.67)
   enzyme: phosphatidylinositol 4-kinase, encoded by DCAR_016889, DCAR_020321, DCAR_000244, DCAR_005390, DCAR_014341, DCAR_003639, DCAR_013531, DCAR_025254
3. a 1-phosphatidyl-1D-myo-inositol 4-phosphate + ATP => a 1-phosphatidyl-1D-myo-inositol 4,5-bisphosphate + ADP + H+ (EC 2.7.1.68)
   enzyme: phosphatidylinositol 4 phosphate 5 kinase, encoded by DCAR_020566, DCAR_031279, DCAR_022341, DCAR_005324, DCAR_005592, DCAR_014118, DCAR_014104, DCAR_001820, DCAR_015010, DCAR_013985, DCAR_003250, DCAR_011442, DCAR_013640, DCAR_025039, DCAR_017396, DCAR_031245, DCAR_029249, DCAR_016879
4. a 1-phosphatidyl-1D-myo-inositol 5-phosphate + ATP => a 1-phosphatidyl-1D-myo-inositol 4,5-bisphosphate + ADP + H+ (EC 2.7.1.149)
   no enzyme is linked to this step in the database
5. a 1-phosphatidyl-1D-myo-inositol 4,5-bisphosphate + H2O => a 1,2-diacyl-sn-glycerol + D-myo-inositol (1,4,5)-trisphosphate + H+ (EC 3.1.4.11)
   enzyme: 1-phosphatidylinositol-4,5-bisphosphate phosphodiesterase, encoded by DCAR_005889, DCAR_010031, DCAR_010467, DCAR_015414, DCAR_011810, DCAR_024585, DCAR_011811, DCAR_024021, DCAR_028569, DCAR_028850
   follows step 3

Genes (37): DCAR_025322, DCAR_016889, DCAR_020321, DCAR_000244, DCAR_005390, DCAR_014341, DCAR_003639, DCAR_013531, DCAR_025254, DCAR_020566, DCAR_031279, DCAR_022341, DCAR_005324, DCAR_005592, DCAR_014118, DCAR_014104, DCAR_001820, DCAR_015010, DCAR_013985, DCAR_003250, DCAR_011442, DCAR_013640, DCAR_025039, DCAR_017396, DCAR_031245, DCAR_029249, DCAR_016879, DCAR_005889, DCAR_010031, DCAR_010467, DCAR_015414, DCAR_011810, DCAR_024585, DCAR_011811, DCAR_024021, DCAR_028569, DCAR_028850

This is the pathway D-myo-inositol (1,4,5)-trisphosphate biosynthesis

Identifier: PWY-6351
Synonyms: IP3 biosynthesis
Pathway class: Cyclitol Biosynthesis
Linked pathways: D-myo-inositol (1,4,5)-trisphosphate -> D-myo-inositol (1,3,4)-trisphosphate biosynthesis; myo-inositol -> myo-inositol biosynthesis
Evidence in the reference record: computational

Summary (from the reference record of this pathway):
General Background myo-Inositol-containing phospholipids play an important role in the control of cellular functions within eukaryotic cells, being part of the intracellular signal transductions pathways from various regulators, including hormones, neurotransmitters, growth factors, and serum [PMID 164246]. When these regulators interact with their receptors in cell membranes, they induce the hydrolysis of certain phosphoinositides to produce second messenger molecules. A particularly important reaction is the cleavage of 1-phosphatidyl-1D-myo-inositol 4,5-bisphosphate, which produces two important secondary messaengers. One of the cleavage products, D-myo-inositol (1,4,5)-trisphosphate, mobilizes Ca2+ ions from intracellular vesicular stores [PMID 6605482, 6146314] while the other product, 1,2-diacyl-sn-glycerol, activates protein kinase C [PMID 438153, 6232463], resulting in a variety of biochemical and pharmacological responses. The second messengers derived from inositol phospholipids are crucial for initiation of cellular activation, proliferation, differentiation and apoptosis. Variability in the sensitivity of individual receptors to D-myo-inositol (1,4,5)-trisphosphate is a key factor that determines whether transient fluxes of Ca2+ release are destined to remain a localized phenomenon, or instead are recruited to produce calcium waves that sweep across the cell. About This Pathway Phosphatidylinositol is synthesized from CDP-diacylglycerol and myo-inositol by phosphatidylinositol synthase. This compound can be phosphorylated by several kinases. In this pathway, it is converted by phosphatidylinositol 4-kinase enzymes to phosphatidylinositol 4-phosphate, which is phosphorylated again by phosphatidylinositol-4-phosphate 5-kinases to form phosphatidylinositol 4,5-bisphosphate. Even though it has been shown that phosphatidylinositol 4,5-bisphosphate is also synthesized from phosphatidylinositol 5-phosphate [PMID 9367159], it is generally accepted that the majority of the phosphatidylinositol 4,5-bisphosphate in mammalian cells comes from phosphatidylinositol 4-phosphate phosphorylation [PMID 12897244]. The last step in this pathway, which is the most important, is catalyzed by phospholipase C enzymes. These enzymes, acting in response to receptor activation, cleave phosphatidylinositol-4,5-bisphosphate to 1,2-diacylglycerol (DAG) and D-myo-inositol (1,4,5)-trisphosphate (IP3). This signal transduction pathway is common to all eukaryotes, and these enzymes are found from yeast to mammals [PMID 4301226]. However, while yeast only have one or two isoform for each enzyme, mammals have very many isoforms (not all of which are presented here) that are expressed in different tissues and under different circumstances. The presence of so many isoforms enables the transducton of multiple signals without interference in complex networks of signaling cascades that are not yet well understood [PMID 18341203]. For example, humans have at least four isoforms of phosphatidylinositol 4-kinase, four isoforms of phosphatidylinositol-4-phosphate 5-kinase, and eleven isoforms of phospholipase C enzymes that belong to at least six distinct classes [PMID 11395409, 12117804, 17895620].
